Metabolic network seed_Seed269799_3 of Geobacter metallireducens (strain ATCC 53774 / DSM 7210 / GS-15): one group of reactions.

- Nicotinamide amidohydrolase (rxn00938): nicotinamide + H2O => nicotinate + NH4(+) [cytoplasm]. Genes: peg.2815
- N-Succinyl-LL-2,6-diaminoheptanedioate amidohydrolase (rxn01973): succinate + (2S,6S)-2,6-diaminopimelate <=> N-succinyl-(2S,6S)-2,6-diaminopimelate + H2O [cytoplasm]
- R04336 (rxn03012): (S)-2-amino-6-oxoheptanedioate => H(+) + (S)-2,3,4,5-tetrahydrodipicolinate + H2O [cytoplasm]
- Acylamide aminohydrolase (rxn03869): benzamide + H2O => benzoate + NH4(+) [cytoplasm]. Genes: peg.3504
- N-Acetylmuramoyl-Ala amidohydrolase (rxn02875): L-alanine + N-Acetyl-D-muramoate <=> N-Acetylmuramoyl-Ala + H2O [cytoplasm]. Genes: peg.1755
- 1-(5-phospho-D-ribosyl)-AMP 1,6-hydrolase (rxn02835): 1-(5-phospho-beta-D-ribosyl)-5-[(5-phospho-beta-D-ribosylamino)methylideneamino]imidazole-4-carboxamide <=> 1-(5-phospho-beta-D-ribosyl)-5'-AMP + H2O [cytoplasm]. Genes: peg.2160 and peg.402
- 2-phenylacetamide amidohydrolase (rxn01843): H(+) + 2-phenylacetamide + H2O <=> NH4(+) + phenyl acetate [cytoplasm]. Genes: peg.3504
- Indole-3-acetamide amidohydrolase (rxn02222): indole-3-acetamide + H2O => (indol-3-yl)acetate + NH4(+) [cytoplasm]. Genes: peg.3504
- 4-Guanidinobutanamide amidohydrolase (rxn02275): 4-guanidinobutanamide + H2O => 4-guanidinobutanoate + NH4(+) [cytoplasm]. Genes: peg.3504
- dCTP aminohydrolase (rxn01672): H(+) + dCTP + H2O => dUTP + NH4(+) [cytoplasm]
- IMP 1,2-hydrolase (decyclizing) (rxn00832): IMP + H2O <=> 5-formamido-1-(5-phospho-D-ribosyl)imidazole-4-carboxamide [cytoplasm]. Genes: peg.3075
- 5,10-Methenyltetrahydrofolate 5-hydrolase (decyclizing) (rxn01211): (6R)-10-formyltetrahydrofolate + H(+) <=> (6R)-5,10-methenyltetrahydrofolate + H2O [cytoplasm]. Genes: peg.1730 or peg.277
- 2,5-Diaminopyrimidine nucleoside triphosphate mutase (rxn03421): 2,5-diamino-6-ribosylamino-4(3H)pyrimidinone 5'-triphosphate <=> 2,5-Diamino-6-(5'-triphosphoryl-3',4'-trihydroxy-2'-oxopentyl)-amino-4-oxopyrimidine [cytoplasm]. Genes: peg.3189
- GTP 8,9-hydrolase (rxn00302): GTP + 4 H(+) + H2O => Formamidopyrimidine nucleoside triphosphate [cytoplasm]. Genes: peg.3189
- formamidopyrimidine nucleoside triphosphate amidohydrolase (rxn03419): 2,5-diamino-6-ribosylamino-4(3H)pyrimidinone 5'-triphosphate + H(+) + formate <=> Formamidopyrimidine nucleoside triphosphate + H2O [cytoplasm]. Genes: peg.3189
- 2-Amino-4-hydroxy-6-(erythro-1,2,3-trihydroxypropyl) dihydropteridine triphosphate hydrolase (rxn03174): 2,5-Diamino-6-(5'-triphosphoryl-3',4'-trihydroxy-2'-oxopentyl)-amino-4-oxopyrimidine => 7,8-Dihydroneopterin 3'-triphosphate + 3 H(+) + H2O [cytoplasm]. Genes: peg.3189
- GTP 7,8-8,9-dihydrolase (diphosphate-forming) (rxn00300): GTP + 3 H2O => 2,5-diamino-6-hydroxy-4-(5-phosphoribosylamino)-pyrimidine + diphosphate + 2 H(+) + formate [cytoplasm]. Genes: peg.1078
- 2,5-Diamino-6-hydroxy-4-(5-phosphoribosylamino)-pyrimidine 2-aminohydrolase (rxn02475): 2,5-diamino-6-hydroxy-4-(5-phosphoribosylamino)-pyrimidine + H(+) + H2O => 5-Amino-6--5-phosphoribosylaminouracil + NH4(+) [cytoplasm]. Genes: peg.1076
- GTP 7,8-8,9-dihydrolase (rxn00299): GTP + H2O => 7,8-Dihydroneopterin 3'-triphosphate + formate [cytoplasm]. Genes: peg.3189
- UDP-3-O-[(3R)-3-hydroxymyristoyl]-N-acetylglucosamine amidohydrolase (rxn03146): UDP-3-O-[(3R)-3-hydroxytetradecanoyl]-N-acetyl-alpha-D-glucosamine + H2O <=> UDP-3-O-[(3R)-3-hydroxytetradecanoyl]-alpha-D-glucosamine + acetate [cytoplasm]. Genes: peg.2961
- Agmatine iminohydrolase (rxn01029): agmatine + H2O => N-carbamoylputrescine + NH4(+) [cytoplasm]. Genes: peg.738
- Acetamide amidohydrolase (rxn00231): acetamide + H2O => acetate + NH4(+) [cytoplasm]. Genes: peg.3504
- R05551 (rxn03839): acrylamide + H2O => acrylate + NH4(+) [cytoplasm]. Genes: peg.3504
- carbamate hydro-lyase (rxn05064): CO2 + NH4(+) <=> 2 H(+) + carbamate [cytoplasm]
- N-Carbamoylputrescine amidohydrolase (rxn00853): N-carbamoylputrescine + 2 H(+) + H2O => putrescine + CO2 + NH4(+) [cytoplasm]. Genes: peg.737
- (S)-dihydroorotate amidohydrolase (rxn01465): (S)-dihydroorotate + H2O <=> N-carbamoyl-L-aspartate + H(+) [cytoplasm]. Genes: peg.2087

Group: Hydrolases: acting on carbon-nitrogen bonds, other than peptide bonds (EC 3.5)
